Organism: Allobosea vaviloviae. Proteins placed by automatic annotation (unreviewed entries).

Sub-pathway: GMP from XMP (L-Gln route)
Step 1 of 1: GMP synthase (glutamine-hydrolyzing) (EC 6.3.5.2). Genes: guaA (AE618_25875, A0A0N1N110), guaA (BHK69_18375, A0A1D7U447)
  XMP + L-glutamine + ATP + H2O = GMP + L-glutamate + AMP + diphosphate + 2 H(+) [RHEA:11680]

Pathway: GMP biosynthesis (purine metabolism) in Allobosea vaviloviae.
